L-histidine biosynthesis in Salinadaptatus halalkaliphilus

Class: Amino-acid biosynthesis. Proteins placed by automatic annotation (unreviewed entries).

Sub-pathway: L-histidine from 5-phospho-alpha-D-ribose 1-diphosphate
Step 1 of 9: ATP phosphoribosyltransferase (EC 2.4.2.17). Genes: hisG (D8Y22_07845, A0A4V3VLF7)
  1-(5-phospho-beta-D-ribosyl)-ATP + diphosphate = 5-phospho-alpha-D-ribose 1-diphosphate + ATP [RHEA:18473]
Step 2 of 9: phosphoribosyl-ATP diphosphatase (EC 3.6.1.31). Genes: hisE (D8Y22_07675, A0A4S3TPJ7)
  1-(5-phospho-beta-D-ribosyl)-ATP + H2O = 1-(5-phospho-beta-D-ribosyl)-5'-AMP + diphosphate + H(+) [RHEA:22828]
Step 3 of 9: phosphoribosyl-AMP cyclohydrolase (EC 3.5.4.19). Genes: hisI (D8Y22_19075, A0A4S3TL00)
  1-(5-phospho-beta-D-ribosyl)-5'-AMP + H2O = 1-(5-phospho-beta-D-ribosyl)-5-[(5-phospho-beta-D-ribosylamino)methylideneamino]imidazole-4-carboxamide [RHEA:20049]
Step 4 of 9: 1-(5-phosphoribosyl)-5-[(5-phosphoribosylamino)methylideneamino]imidazole-4-carboxamide isomerase (EC 5.3.1.16). Genes: hisA (D8Y22_08210, A0A4S3TLW2)
  1-(5-phospho-beta-D-ribosyl)-5-[(5-phospho-beta-D-ribosylamino)methylideneamino]imidazole-4-carboxamide = 5-[(5-phospho-1-deoxy-D-ribulos-1-ylimino)methylamino]-1-(5-phospho-beta-D-ribosyl)imidazole-4-carboxamide [RHEA:15469]
Step 5 of 9: imidazole glycerol-phosphate synthase (EC 4.3.2.10). Genes: hisF (D8Y22_10380, A0A4S3TR41)
  5-[(5-phospho-1-deoxy-D-ribulos-1-ylimino)methylamino]-1-(5-phospho-beta-D-ribosyl)imidazole-4-carboxamide + L-glutamine = D-erythro-1-(imidazol-4-yl)glycerol 3-phosphate + 5-amino-1-(5-phospho-beta-D-ribosyl)imidazole-4-carboxamide + L-glutamate + H(+) [RHEA:24793]
Step 5 of 9: imidazole glycerol-phosphate synthase (EC 4.3.2.10); glutaminase (EC 3.5.1.2). Genes: hisH (D8Y22_09435, A0A4S3TMD4)
  5-[(5-phospho-1-deoxy-D-ribulos-1-ylimino)methylamino]-1-(5-phospho-beta-D-ribosyl)imidazole-4-carboxamide + L-glutamine = D-erythro-1-(imidazol-4-yl)glycerol 3-phosphate + 5-amino-1-(5-phospho-beta-D-ribosyl)imidazole-4-carboxamide + L-glutamate + H(+) [RHEA:24793]
  L-glutamine + H2O = L-glutamate + NH4(+) [RHEA:15889]
Step 6 of 9: imidazoleglycerol-phosphate dehydratase (EC 4.2.1.19). Genes: hisB (D8Y22_08510, A0A4S3TNL2)
  D-erythro-1-(imidazol-4-yl)glycerol 3-phosphate = 3-(imidazol-4-yl)-2-oxopropyl phosphate + H2O [RHEA:11040]
Step 7 of 9: histidinol-phosphate transaminase (EC 2.6.1.9). Genes: hisC (D8Y22_21915, A0A4S3TJG2)
  L-histidinol phosphate + 2-oxoglutarate = 3-(imidazol-4-yl)-2-oxopropyl phosphate + L-glutamate [RHEA:23744]
Step 8 of 9: histidinol-phosphatase (EC 3.1.3.15). Genes: D8Y22_20370 (A0A4S3TFY2)
  L-histidinol phosphate + H2O = L-histidinol + phosphate [RHEA:14465]
Step 9 of 9: histidinol dehydrogenase (EC 1.1.1.23). Genes: hisD (D8Y22_11180, A0A4S3TKX6), hisD (D8Y22_14485, A0A4V3VL36)
  L-histidinol + 2 NAD(+) + H2O = L-histidine + 2 NADH + 3 H(+) [RHEA:20641]
